Pathway: Base excision repair - Pyruvatibacter mobilis
KEGG pathway pmob03410
Organism: Pyruvatibacter mobilis (Prokaryotes > Bacteria > Alphaproteobacteria > Pyruvatibacter)
The steps and any description are KEGG's general ones. This genome's genes are matched to them by orthology.
Class: Genetic Information Processing > Replication and repair

[Genes]
* nth (HG718_13395): endonuclease III [K10773; EC 3.2.2.-, 4.2.99.18]
* mutY (HG718_10080): A/G-specific adenine glycosylase [K03575; EC 3.2.2.31]
* mutM (HG718_12980): bifunctional DNA-formamidopyrimidine glycosylase/DNA-(apurinic or apyrimidinic site) lyase [K10563; EC 3.2.2.23, 4.2.99.18]
* HG718_00375: DNA-3-methyladenine glycosylase 2 family protein [K01247; EC 3.2.2.21]
* HG718_09890: DNA-3-methyladenine glycosylase I [K01246; EC 3.2.2.20]
* HG718_04280: UdgX family uracil-DNA binding protein [K21929; EC 3.2.2.27]
* HG718_05655: uracil-DNA glycosylase [K21929; EC 3.2.2.27]
* HG718_10035: uracil-DNA glycosylase [K21929; EC 3.2.2.27]
* xth (HG718_06455): exodeoxyribonuclease III [K01142; EC 3.1.11.2]
* xth (HG718_13670): exodeoxyribonuclease III [K01142; EC 3.1.11.2]
* polA (HG718_11910): DNA polymerase I [K02335; EC 2.7.7.7]
* recJ (HG718_06080): single-stranded-DNA-specific exonuclease RecJ [K07462; EC 3.1.-.-]
* ligA (HG718_03295): NAD-dependent DNA ligase LigA [K01972; EC 6.5.1.2]
